Lysine metabolism in Methylocystis bryophila S285
Subsystem of EMBL GEMs Methylocystis bryophila S285, a genome-scale metabolic model of Methylocystis bryophila S285. It holds 16 reactions and 7 genes.
The model file names no subsystems; reactions are grouped by the subsystem or pathway that their identifiers have in BiGG, VMH, KEGG or MetaCyc, so a group may be only a fragment of its pathway.

- L-Lysine + O2 => CO2 + H+ + H2O + 5-Aminopentanamide in the cytosol. Lysine oxygenase (EC 1.13.12.2), encoded by WP_085770148.1.
- H2O + 5-Aminopentanamide => 5-Aminopentanoate + Ammonia in the cytosol. APENTAMAH (EC 3.5.1.30), no gene assigned.
- 2-Oxoglutarate + 5-Aminopentanoate <=> L-Glutamate + 5-Oxopentanoate in the cytosol. 5-aminopentanoate:2-oxoglutarate aminotransferase (EC 2.6.1.48), no gene assigned.
- L-Glutamate + 2 Oxoadipate <=> 2-Oxoglutarate + L 2 Aminoadipate in the cytosol. 2 aminoadipate transaminase (EC 2.6.1.39), no gene assigned.
- H2O + NAD+ + 5-Oxopentanoate => 2 H+ + NADH + Glutarate in the cytosol. Glutarate-semialdehyde:NAD+ oxidoreductase (EC 1.2.1.20), encoded by WP_085771613.1 or WP_085772219.1.
- ATP + CoA + Glutarate => ADP + Phosphate + Glutaryl-CoA in the cytosol. Glutaryl-CoA synthetase (EC 6.2.1.6), encoded by WP_085773661.1.
- FAD + H+ + Glutaryl-CoA => Crotonoyl-CoA + CO2 + FADH2 in the cytosol. Glutaryl-CoA dehydrogenase (citosol) (EC 1.3.99.7), no gene assigned.
- L-Lysine <=> D-Lysine in the cytosol. Lysine racemase (EC 5.1.1.9), no gene assigned.
- Pyruvate + D-Lysine <=> D-Alanine + 6-Amino-2-oxohexanoate in the cytosol. D Lysinepyruvate aminotransferase, no gene assigned.
- 6-Amino-2-oxohexanoate <=> H2O + Delta1-Piperideine-2-carboxylate in the cytosol. PPD2CSPp spontaneous cyclization reaction, no gene assigned.
- H+ + NADPH + Delta1-Piperideine-2-carboxylate => NADP+ + L-Pipecolate in the cytosol. L PipecolateNADP 2 oxidoreductase (EC 1.5.1.21), no gene assigned.
- O2 + L-Pipecolate => H+ + Hydrogen peroxide + 2,3,4,5-Tetrahydropyridine-2-carboxylate in the cytosol. L Pipecolateoxygen 1 6 oxidoreductase (EC 1.5.3.7), no gene assigned.
- H+ + H2O + 2,3,4,5-Tetrahydropyridine-2-carboxylate <=> L 2 Aminoadipate 6 semialdehyde in the cytosol. AAPSAS (EC 1.2.1.31, 1.4.1.18), no gene assigned.
- H2O + NAD+ + L 2 Aminoadipate 6 semialdehyde => 2 H+ + NADH + L 2 Aminoadipate in the cytosol. L-aminoadipate-semialdehyde dehydrogenase (NADH) (EC 1.2.1.31), encoded by WP_085771308.1.
- H+ + 2 Oxoadipate + Lipoamide => CO2 + S-Glutaryldihydrolipoamide in the cytosol. 2 Oxoadipatelipoamde 2 oxidoreductase decarboxylating and acceptor succinylating (EC 1.2.4.2), encoded by WP_085773656.1.
- CoA + S-Glutaryldihydrolipoamide => Dihydrolipoamide + Glutaryl-CoA in the cytosol. Glutaryl CoAdihydrolipoamide S succinyltransferase (EC 2.3.1.61), encoded by WP_085771639.1.